Organism: Iocasia frigidifontis. Proteins placed by automatic annotation (unreviewed entries).

Member: galactokinase (EC 2.7.1.6). Genes: galK (GM661_04775, A0A8A7KEL9)
  alpha-D-galactose + ATP = alpha-D-galactose 1-phosphate + ADP + H(+) [RHEA:13553]
Member: UDP-glucose--hexose-1-phosphate uridylyltransferase (EC 2.7.7.12). Genes: galT (GM661_04770, A0A8A7K6K2)
  alpha-D-galactose 1-phosphate + UDP-alpha-D-glucose = alpha-D-glucose 1-phosphate + UDP-alpha-D-galactose [RHEA:13989]
Member: UDP-glucose 4-epimerase (EC 5.1.3.2). Genes: galE (GM661_04765, A0A8A7KB80)
  UDP-alpha-D-glucose = UDP-alpha-D-galactose [RHEA:22168]

Pathway: galactose metabolism (carbohydrate metabolism) in Iocasia frigidifontis.
